Peptidoglycan biosynthesis in Pseudomyxococcus hansupus

Class: Cell wall biogenesis. Proteins placed by automatic annotation (unreviewed entries).

Member: D-alanine--D-alanine ligase (EC 6.3.2.4). Genes: ddl (A176_001320, A0A0H4WS58), ddl (A176_001167, A0A0H4WSB6)
  2 D-alanine + ATP = D-alanyl-D-alanine + ADP + phosphate + H(+) [RHEA:11224]
Member: UDP-N-acetylmuramate dehydrogenase (EC 1.3.1.98). Genes: murB (A176_001319, A0A0H4X952)
  UDP-N-acetyl-alpha-D-muramate + NADP(+) = UDP-N-acetyl-3-O-(1-carboxyvinyl)-alpha-D-glucosamine + NADPH + H(+) [RHEA:12248]
Member: glutamate racemase (EC 5.1.1.3). Genes: murI (A176_001157, A0A0H4WSA9)
  L-glutamate = D-glutamate [RHEA:12813]
Member: UDP-N-acetylmuramoyl-L-alanine--D-glutamate ligase (EC 6.3.2.9). Genes: murD (A176_001315, A0A0H4WS50)
  UDP-N-acetyl-alpha-D-muramoyl-L-alanine + D-glutamate + ATP = UDP-N-acetyl-alpha-D-muramoyl-L-alanyl-D-glutamate + ADP + phosphate + H(+) [RHEA:16429]
Member: UDP-N-acetylglucosamine 1-carboxyvinyltransferase (EC 2.5.1.7). Genes: murA (A176_001966, A0A0H4WQL9)
  phosphoenolpyruvate + UDP-N-acetyl-alpha-D-glucosamine = UDP-N-acetyl-3-O-(1-carboxyvinyl)-alpha-D-glucosamine + phosphate [RHEA:18681]
Member: UDP-N-acetylmuramate--L-alanine ligase (EC 6.3.2.8). Genes: murC (A176_001318, A0A0H4WLY0)
  UDP-N-acetyl-alpha-D-muramate + L-alanine + ATP = UDP-N-acetyl-alpha-D-muramoyl-L-alanine + ADP + phosphate + H(+) [RHEA:23372]
Member: UDP-N-acetylmuramoyl-L-alanyl-D-glutamate--2,6-diaminopimelate ligase (EC 6.3.2.13). Genes: murE (A176_001312, A0A0H4WSR5)
  UDP-N-acetyl-alpha-D-muramoyl-L-alanyl-D-glutamate + meso-2,6-diaminopimelate + ATP = UDP-N-acetyl-alpha-D-muramoyl-L-alanyl-gamma-D-glutamyl-meso-2,6-diaminopimelate + ADP + phosphate + H(+) [RHEA:23676]
Member: peptidoglycan glycosyltransferase (EC 2.4.99.28). Genes: A176_000985 (A0A0H4WR78), mtgA (A176_001610, A0A0H4WT18), rodA (A176_004386, A0A0H4WXC2), A176_004622 (A0A0H4X234), A176_001694 (A0A0H4XA46)
  [GlcNAc-(1->4)-Mur2Ac(oyl-L-Ala-gamma-D-Glu-L-Lys-D-Ala-D-Ala)](n)-di-trans,octa-cis-undecaprenyl diphosphate + beta-D-GlcNAc-(1->4)-Mur2Ac(oyl-L-Ala-gamma-D-Glu-L-Lys-D-Ala-D-Ala)-di-trans,octa-cis-undecaprenyl diphosphate = [GlcNAc-(1->4)-Mur2Ac(oyl-L-Ala-gamma-D-Glu-L-Lys-D-Ala-D-Ala)](n+1)-di-trans,octa-cis-undecaprenyl diphosphate + di-trans,octa-cis-undecaprenyl diphosphate + H(+) [RHEA:23708]
Member: UDP-N-acetylmuramoyl-tripeptide--D-alanyl-D-alanine ligase (EC 6.3.2.10). Genes: murF (A176_001313, A0A0H4WLX5)
  D-alanyl-D-alanine + UDP-N-acetyl-alpha-D-muramoyl-L-alanyl-gamma-D-glutamyl-meso-2,6-diaminopimelate + ATP = UDP-N-acetyl-alpha-D-muramoyl-L-alanyl-gamma-D-glutamyl-meso-2,6-diaminopimeloyl-D-alanyl-D-alanine + ADP + phosphate + H(+) [RHEA:28374]
Member: phospho-N-acetylmuramoyl-pentapeptide-transferase (EC 2.7.8.13). Genes: mraY (A176_001314, A0A0H4X948)
  UDP-N-acetyl-alpha-D-muramoyl-L-alanyl-gamma-D-glutamyl-meso-2,6-diaminopimeloyl-D-alanyl-D-alanine + di-trans,octa-cis-undecaprenyl phosphate = di-trans,octa-cis-undecaprenyl diphospho-N-acetyl-alpha-D-muramoyl-L-alanyl-D-glutamyl-meso-2,6-diaminopimeloyl-D-alanyl-D-alanine + UMP [RHEA:28386]
Member: undecaprenyldiphospho-muramoylpentapeptide beta-N-acetylglucosaminyltransferase (EC 2.4.1.227). Genes: murG (A176_001317, A0A0H4WSS3)
  di-trans,octa-cis-undecaprenyl diphospho-N-acetyl-alpha-D-muramoyl-L-alanyl-D-glutamyl-meso-2,6-diaminopimeloyl-D-alanyl-D-alanine + UDP-N-acetyl-alpha-D-glucosamine = di-trans,octa-cis-undecaprenyl diphospho-[N-acetyl-alpha-D-glucosaminyl-(1->4)]-N-acetyl-alpha-D-muramoyl-L-alanyl-D-glutamyl-meso-2,6-diaminopimeloyl-D-alanyl-D-alanine + UDP + H(+) [RHEA:31227]
Other members. Genes: A176_001221 (A0A0H4WNE3), A176_003848 (A0A0H4WTZ5), murJ (A176_003352, A0A0H4WYK7), A176_005789 (A0A0H4XKU9)
